MapMan bin: Solute transport > carrier-mediated transport > fatty acid transporter (FAX)
Species: Triticum turgidum
Database: MapMan bin assignment (PLAZA 5.0)
Identifier: 24.2.21
Parent bin: Solute transport > carrier-mediated transport

Genes assigned to this bin (4):
TRITD7Bv1G039660 TRITD2Bv1G236750 TRITD7Av1G062920 TRITD2Av1G273420
